# Photosynthesis > photophosphorylation > cytochrome b6/f complex > assembly

Organism: Actinidia chinensis
Source: MapMan bin assignment (PLAZA 5.0)

Photosynthesis > photophosphorylation > cytochrome b6/f complex > assembly > CCB cytochrome b6 maturation system (system IV) (5):
Actinidia11174, Actinidia24653, Actinidia32893, Actinidia34081, Actinidia37717

Photosynthesis > photophosphorylation > cytochrome b6/f complex > assembly > CCS cytochrome f/c6 maturation system (system II) (3):
Actinidia18746, Actinidia17829, Actinidia35278

Photosynthesis > photophosphorylation > cytochrome b6/f complex > assembly > assembly factor (HCF153) (2):
- Actinidia02252
- Actinidia21528

Photosynthesis > photophosphorylation > cytochrome b6/f complex > assembly > assembly factor (HCF222) (1):
- Actinidia36267

Photosynthesis > photophosphorylation > cytochrome b6/f complex > assembly > assembly factor (HCF164) (1):
Actinidia12087

Photosynthesis > photophosphorylation > cytochrome b6/f complex > assembly > assembly factor (DAC) (1):
Actinidia18882

Identifier: 1.1.2.9
Parent bin: Photosynthesis > photophosphorylation > cytochrome b6/f complex
Child terms with annotated genes: Photosynthesis > photophosphorylation > cytochrome b6/f complex > assembly > CCB cytochrome b6 maturation system (system IV) (5); Photosynthesis > photophosphorylation > cytochrome b6/f complex > assembly > CCS cytochrome f/c6 maturation system (system II) (3); Photosynthesis > photophosphorylation > cytochrome b6/f complex > assembly > assembly factor (HCF153) (2); Photosynthesis > photophosphorylation > cytochrome b6/f complex > assembly > assembly factor (HCF222) (1); Photosynthesis > photophosphorylation > cytochrome b6/f complex > assembly > assembly factor (HCF164) (1); Photosynthesis > photophosphorylation > cytochrome b6/f complex > assembly > assembly factor (DAC) (1)
